# Butanoate metabolism - Leminorella richardii
KEGG pathway lri00650
Organism: Leminorella richardii (Prokaryotes > Bacteria > Enterobacteria > Leminorella)
Genes are placed on KEGG's reference pathway by orthology. The organism may not use every step.
Class: Metabolism > Carbohydrate metabolism

Reactions:
  Acetyl-CoA <=> Acetoacetyl-CoA. 2 Acetyl-CoA <=> CoA + Acetoacetyl-CoA (R00238, EC 2.3.1.9). Catalysed by acetyl-CoA C-acetyltransferase: thlA_1 (NCTC12151_00384), thlA_2 (NCTC12151_00504), thlA_3 (NCTC12151_00583), thlA_4 (NCTC12151_03159).
  (S)-3-Hydroxy-3-methylglutaryl-CoA => Acetoacetate + Acetyl-CoA. (S)-3-Hydroxy-3-methylglutaryl-CoA <=> Acetyl-CoA + Acetoacetate (R01360, EC 4.1.3.4). Catalysed by hydroxymethylglutaryl-CoA lyase: yngG (NCTC12151_03469).
  Succinate semialdehyde => Succinate. Succinate semialdehyde + NAD+ + H2O <=> Succinate + NADH + H+ (R00713, EC 1.2.1.16). Catalysed by succinate-semialdehyde dehydrogenase / glutarate-semialdehyde dehydrogenase: gabD (NCTC12151_03456).
  Succinate semialdehyde => Succinate. Succinate semialdehyde + NADP+ + H2O <=> Succinate + NADPH + H+ (R00714, EC 1.2.1.16, 1.2.1.79). Catalysed by succinate-semialdehyde dehydrogenase / glutarate-semialdehyde dehydrogenase: gabD.
  Acetoacetyl-CoA <=> Acetoacetate. Acetoacetyl-CoA + Acetate <=> Acetoacetate + Acetyl-CoA (R01359, EC 2.8.3.8). Catalysed by acetate CoA/acetoacetate CoA-transferase alpha subunit: atoD_3 (NCTC12151_00502), atoD_5 (NCTC12151_03157), atoD_7 (NCTC12151_03290); acetate CoA/acetoacetate CoA-transferase beta subunit: atoA_1 (NCTC12151_00503), atoA_2 (NCTC12151_03156), atoA_3 (NCTC12151_03291).
  Succinate <=> Fumarate. Quinone + Succinate <=> Hydroquinone + Fumarate (R02164, EC 1.3.5.1). Catalysed by succinate dehydrogenase flavoprotein subunit: frdA_2 (NCTC12151_03145), frdA_3 (NCTC12151_03318); succinate dehydrogenase iron-sulfur subunit: frdB_1 (NCTC12151_03146), frdB_2 (NCTC12151_03319); succinate dehydrogenase subunit C: frdC_1 (NCTC12151_03147), frdC_2 (NCTC12151_03320); succinate dehydrogenase subunit D: frdD_1 (NCTC12151_03148), frdD_2 (NCTC12151_03321).
  (R)-Malate <=> Pyruvate. (R)-Malate + NAD+ <=> Pyruvate + CO2 + NADH + H+ (R00215, EC 1.1.1.83). Catalysed by tartrate dehydrogenase/decarboxylase / D-malate dehydrogenase: dmlA (NCTC12151_03455).
  Pyruvate => Acetyl-CoA. Acetyl-CoA + Formate <=> CoA + Pyruvate (R00212, EC 2.3.1.54). Catalysed by formate C-acetyltransferase: pflB (NCTC12151_01406).
  Pyruvate => (S)-2-Acetolactate. (S)-2-Acetolactate + CO2 <=> 2 Pyruvate (R00226, EC 2.2.1.6). Catalysed by acetolactate synthase I/II/III large subunit: ilvB (NCTC12151_01792), ilvI (NCTC12151_02624), ilvG (NCTC12151_03609); acetolactate synthase I/III small subunit: ilvN (NCTC12151_01791), ilvH (NCTC12151_02623); acetolactate synthase II small subunit: ilvM (NCTC12151_03608).
  (R)-Acetoin <=> (R,R)-Butane-2,3-diol. (R,R)-Butane-2,3-diol + NAD+ <=> (R)-Acetoin + NADH + H+ (R02946, EC 1.1.1.4). Catalysed by (R,R)-butanediol dehydrogenase / meso-butanediol dehydrogenase / diacetyl reductase: gutB_2 (NCTC12151_00745); meso-butanediol dehydrogenase / (S,S)-butanediol dehydrogenase / diacetyl reductase: fabG_2 (NCTC12151_00251).
  Diacetyl => (R)-Acetoin. (R)-Acetoin + NAD+ <=> Diacetyl + NADH + H+ (R02855, EC 1.1.1.303). Catalysed by (R,R)-butanediol dehydrogenase / meso-butanediol dehydrogenase / diacetyl reductase: gutB_2; meso-butanediol dehydrogenase / (S,S)-butanediol dehydrogenase / diacetyl reductase: fabG_2.
  Diacetyl => (S)-Acetoin. Diacetyl + NADH + H+ <=> (S)-Acetoin + NAD+ (R09078, EC 1.1.1.304). Catalysed by meso-butanediol dehydrogenase / (S,S)-butanediol dehydrogenase / diacetyl reductase: fabG_2.
  (S)-Acetoin <=> (S,S)-Butane-2,3-diol. (S,S)-Butane-2,3-diol + NAD+ <=> (S)-Acetoin + NADH + H+ (R03707, EC 1.1.1.76). Catalysed by meso-butanediol dehydrogenase / (S,S)-butanediol dehydrogenase / diacetyl reductase: fabG_2.
  Pyruvate => Acetyl-CoA. 2 Reduced ferredoxin + Acetyl-CoA + CO2 + 2 H+ <=> 2 Oxidized ferredoxin + Pyruvate + CoA (R01196, EC 1.2.7.1). Catalysed by pyruvate-ferredoxin/flavodoxin oxidoreductase: porA (NCTC12151_01729).
  Butanal => Butanoyl-CoA. Butanal + CoA + NAD+ <=> Butanoyl-CoA + NADH + H+ (R01172, EC 1.2.1.10). Catalysed by acetaldehyde dehydrogenase / alcohol dehydrogenase: adhE (NCTC12151_01470); acetaldehyde dehydrogenase: mhpF (NCTC12151_03195).
  Butanoyl-CoA <=> Butanoic acid. Butanoyl-CoA + Acetate <=> Butanoic acid + Acetyl-CoA (R01179, EC 2.8.3.8). Catalysed by acetate CoA/acetoacetate CoA-transferase alpha subunit: atoD_3, atoD_5, atoD_7; acetate CoA/acetoacetate CoA-transferase beta subunit: atoA_1, atoA_2, atoA_3.
  Crotonoyl-CoA <=> (S)-3-Hydroxybutanoyl-CoA. (S)-3-Hydroxybutanoyl-CoA <=> Crotonoyl-CoA + H2O (R03026, EC 4.2.1.150). Catalysed by short-chain-enoyl-CoA hydratase: echA8_1 (NCTC12151_00012), echA8_2 (NCTC12151_03312).
  (S)-3-Hydroxybutanoyl-CoA <=> Acetoacetyl-CoA. (S)-3-Hydroxybutanoyl-CoA + NADP+ <=> Acetoacetyl-CoA + NADPH + H+ (R01976, EC 1.1.1.157). Catalysed by 3-hydroxybutyryl-CoA dehydrogenase: paaH (NCTC12151_00909).
  4-Hydroxybutanoic acid <=> Succinate semialdehyde. 4-Hydroxybutanoic acid + NAD+ <=> Succinate semialdehyde + NADH + H+ (R01644, EC 1.1.1.61). Catalysed by 4-hydroxybutyrate dehydrogenase / sulfolactaldehyde 3-reductase: Hgd (NCTC12151_00811).
  meso-2,3-Butanediol <=> (S)-Acetoin. meso-2,3-Butanediol + NAD+ <=> (S)-Acetoin + NADH + H+ (R10504, EC 1.1.1.-). Catalysed by (R,R)-butanediol dehydrogenase / meso-butanediol dehydrogenase / diacetyl reductase: gutB_2.
  meso-2,3-Butanediol <=> (R)-Acetoin. meso-2,3-Butanediol + NAD+ <=> (R)-Acetoin + NADH + H+ (R10505, EC 1.1.1.-). Catalysed by meso-butanediol dehydrogenase / (S,S)-butanediol dehydrogenase / diacetyl reductase: fabG_2.
